Biosynthesis of unsaturated fatty acids - Aequorivita sublithincola
KEGG pathway asl01040
Organism: Aequorivita sublithincola (Prokaryotes > Bacteria > Bacteroidota > Aequorivita)
Genes are placed on KEGG's reference pathway by orthology. The organism may not use every step.
Class: Metabolism > Lipid metabolism

Reactions:
Palmitoyl-CoA => Hexadecanoic acid. Palmitoyl-CoA + H2O <=> CoA + Hexadecanoic acid (R01274, EC 3.1.2.2, 3.1.2.-). Catalysed by acyl-CoA thioesterase I: Aeqsu_2688.
Octadecanoyl-[acyl-carrier protein] => Oleoyl-[acyl-carrier protein]. Octadecanoyl-[acyl-carrier protein] + 2 Reduced ferredoxin + Oxygen + 2 H+ <=> Oleoyl-[acyl-carrier protein] + 2 Oxidized ferredoxin + 2 H2O (R03370, EC 1.14.19.2). Catalysed by acyl-[acyl-carrier protein] desaturase: Aeqsu_1101.
Stearoyl-CoA => Oleoyl-CoA. Stearoyl-CoA + 2 Ferrocytochrome b5 + Oxygen + 2 H+ <=> Oleoyl-CoA + 2 Ferricytochrome b5 + 2 H2O (R02222, EC 1.14.19.1). Catalysed by stearoyl-CoA desaturase (Delta-9 desaturase): Aeqsu_2596.
Palmitoyl-CoA => Palmitoleoyl-CoA. Palmitoyl-CoA + 2 Ferrocytochrome b5 + Oxygen + 2 H+ <=> Palmitoleoyl-CoA + 2 Ferricytochrome b5 + 2 H2O (R12173, EC 1.14.19.1). Catalysed by stearoyl-CoA desaturase (Delta-9 desaturase): Aeqsu_2596.
